Organism: Hordeum vulgare
Source: MapMan bin assignment (PLAZA 5.0)

Genes assigned to this bin (6):
Horvu_MOREX_1H01G436200, Horvu_MOREX_2H01G106600, Horvu_MOREX_3H01G246900, Horvu_MOREX_3H01G257600, Horvu_MOREX_3H01G482500, Horvu_MOREX_4H01G281200

MapMan bin: Multi-process regulation > calcium-dependent signalling > calcium sensor (CaM)
Identifier: 27.7.1
Parent bin: Multi-process regulation > calcium-dependent signalling
